# RNA processing > pre-mRNA splicing > U2-type-intron-specific major spliceosome > U2 small nuclear ribonucleoprotein particle (snRNP) > splicing factor 3A complex > component SF3A1

Organism: Oryza alta
Source: MapMan bin assignment (PLAZA 5.0)

Genes assigned to this bin (2):
- GWHGAZTO069124
- GWHGAZTO017414

Identifier: 16.2.1.2.3.1
Parent bin: RNA processing > pre-mRNA splicing > U2-type-intron-specific major spliceosome > U2 small nuclear ribonucleoprotein particle (snRNP) > splicing factor 3A complex
